Pathway: Flagellar assembly - Pseudomonas rhizophila
KEGG pathway prhz02040
Organism: Pseudomonas rhizophila (Prokaryotes > Bacteria > other Gammaproteobacteria > Pseudomonas)
Projected from a reference pathway through KEGG orthologs, so not all of it need apply to this organism.
Class: Cellular Processes > Cell motility

[Genes]
- CRX69_12585: flagellar hook-basal body complex protein FliE [K02408]
- CRX69_12590: flagellar basal body M-ring protein FliF [K02409]
- CRX69_12595: flagellar motor switch protein FliG [K02410]
- CRX69_12600: flagellar assembly protein FliH [K02411]
- fliI (CRX69_12605): flagellum-specific ATP synthase FliI [K02412; EC 7.4.2.8]
- CRX69_12610: flagella biosynthesis chaperone FliJ [K02413]
- CRX69_12630: flagellar hook-length control protein FliK [K02414]
- CRX69_00640: flagellar basal body-associated protein FliL [K02415]
- CRX69_12635: flagellar basal body-associated protein FliL [K02415]
- CRX69_12640: flagellar motor switch protein FliM [K02416]
- fliN (CRX69_12645): flagellar motor switch protein FliN [K02417]
- fliO (CRX69_12650): flagellar biosynthetic protein FliO [K02418]
- fliP (CRX69_12655): flagellar biosynthetic protein FliP [K02419]
- fliQ (CRX69_12660): flagellar biosynthetic protein FliQ [K02420]
- CRX69_12665: flagellar biosynthetic protein FliR [K02421]
- flhA (CRX69_12675): flagellar biosynthesis protein FlhA [K02400]
- flhB (CRX69_12670): flagellar biosynthesis protein FlhB [K02401]
- flgA (CRX69_06035): flagella basal body P-ring formation protein FlgA [K02386]
- CRX69_06050: flagellar basal body rod protein FlgB [K02387]
- flgC (CRX69_06055): flagellar basal body rod protein FlgC [K02388]
- CRX69_06060: flagellar hook assembly protein FlgD [K02389]
- CRX69_06065: flagellar hook protein FlgE [K02390]
- flgF (CRX69_12430): flagellar basal body rod protein FlgF [K02391]
- flgG (CRX69_12435): flagellar basal-body rod protein FlgG [K02392]
- CRX69_12440: flagellar basal body L-ring protein FlgH [K02393]
- CRX69_12445: flagellar basal body P-ring protein FlgI [K02394]
- CRX69_12450: flagellar assembly peptidoglycan hydrolase FlgJ [K02395]
- CRX69_12455: flagellar hook-associated protein FlgK [K02396]
- flgL (CRX69_12460): flagellar hook-associated protein 3 [K02397]
- CRX69_10230: hypothetical protein [K21218]
- CRX69_12545: flagellin FliC [K02406]
- CRX69_12555: flagellar hook protein FliD [K02407]
- CRX69_12560: flagellar protein FliS [K02422]
- CRX69_12565: flagellar protein FliT [K02423]
- motA (CRX69_02115): flagellar motor stator protein MotA [K02556]
- motC (CRX69_12715): flagellar motor protein [K02556]
- CRX69_02120: motility protein MotB [K02557]
- CRX69_12720: flagellar motor protein MotD [K02557]
- flgM (CRX69_06030): flagellar biosynthesis anti-sigma factor FlgM [K02398]
- CRX69_06025: flagellar protein FlgN [K02399]
- CRX69_25315: cystine ABC transporter substrate-binding protein [K02424]
- CRX69_25370: ABC transporter substrate-binding protein [K02424]
- CRX69_23950: RNA polymerase sigma factor RpoD [K03086]
- CRX69_12570: sigma-54-dependent Fis family transcriptional regulator [K10941]
- CRX69_08435: RNA polymerase sigma-54 factor [K03092]
- CRX69_12580: sigma-54-dependent Fis family transcriptional regulator [K10943]
- fliA (CRX69_12690): RNA polymerase sigma factor FliA [K02405]
